Organism: Ornithinicoccus hortensis. Proteins placed by automatic annotation (unreviewed entries).

Sub-pathway: NH(3) and pyruvate from L-alanine
Step 1 of 1: alanine dehydrogenase (EC 1.4.1.1). Genes: FB467_3155 (A0A542YV76)
  L-alanine + NAD(+) + H2O = pyruvate + NH4(+) + NADH + H(+) [RHEA:18405]

Pathway: L-alanine degradation via dehydrogenase pathway (amino-acid degradation) in Ornithinicoccus hortensis.
